RNA processing > RNA modification > N6-threonylcarbamoylation
Micromonas commoda, MapMan bin assignment (PLAZA 5.0)

Identifier: 16.5.2
Parent bin: RNA processing > RNA modification
Child terms with annotated genes: RNA processing > RNA modification > N6-threonylcarbamoylation > threonylcarbamoyl-AMP synthase (SUA5) (2); RNA processing > RNA modification > N6-threonylcarbamoylation > KEOPS/EKC threonylcarbamoyl-AMP synthase complex (4); RNA processing > RNA modification > N6-threonylcarbamoylation > mitochondrial tRNA threonylcarbamoyl transferase (1); RNA processing > RNA modification > N6-threonylcarbamoylation > tRNA adenine-N6-methyltransferase (2)

RNA processing > RNA modification > N6-threonylcarbamoylation > threonylcarbamoyl-AMP synthase (SUA5) (2):
- MCO01G111
- MCO14G032

RNA processing > RNA modification > N6-threonylcarbamoylation > KEOPS/EKC threonylcarbamoyl-AMP synthase complex (4):
MCO05G700, MCO07G402, MCO10G211, MCO10G359

RNA processing > RNA modification > N6-threonylcarbamoylation > mitochondrial tRNA threonylcarbamoyl transferase (1):
- MCO07G252

RNA processing > RNA modification > N6-threonylcarbamoylation > tRNA adenine-N6-methyltransferase (2):
MCO14G289, MCO01G751
